Organism: Pandoraea sputorum. Proteins placed by automatic annotation (unreviewed entries).

Sub-pathway: menaquinol from 1,4-dihydroxy-2-naphthoate
Step 2 of 2: demethylmenaquinone methyltransferase (EC 2.1.1.163); 2-methoxy-6-polyprenyl-1,4-benzoquinol methylase (EC 2.1.1.201). Genes: ubiE_2 (SAMEA4530655_00871, A0A239S9W4)
  a 2-demethylmenaquinol + S-adenosyl-L-methionine = a menaquinol + S-adenosyl-L-homocysteine + H(+) [RHEA:42640]
  a 2-methoxy-6-(all-trans-polyprenyl)benzene-1,4-diol + S-adenosyl-L-methionine = a 5-methoxy-2-methyl-3-(all-trans-polyprenyl)benzene-1,4-diol + S-adenosyl-L-homocysteine + H(+) [RHEA:28286]

Pathway: menaquinone biosynthesis (quinol/quinone metabolism) in Pandoraea sputorum.
